Glycerolipid metabolism in Nipponia nippon

Class: Lipid metabolism. Proteins placed by automatic annotation (unreviewed entries).

Member: diacylglycerol kinase (ATP) (EC 2.7.1.107). Genes: Y956_01657 (A0A091USN2), Y956_16154 (A0A091UYG9), Y956_01929 (A0A091V2F1)
  a 1,2-diacyl-sn-glycerol + ATP = a 1,2-diacyl-sn-glycero-3-phosphate + ADP + H(+) [RHEA:10272]
  1,2-di-(9Z-octadecenoyl)-sn-glycerol + ATP = 1,2-di-(9Z-octadecenoyl)-sn-glycero-3-phosphate + ADP + H(+) [RHEA:40327]
Member: diacylglycerol kinase (ATP) (EC 2.7.1.107); alkylglycerol kinase (EC 2.7.1.93). Genes: Y956_07995 (A0A091V0B5)
  a 1,2-diacyl-sn-glycerol + ATP = a 1,2-diacyl-sn-glycero-3-phosphate + ADP + H(+) [RHEA:10272]
  1,2-di-(9Z-octadecenoyl)-sn-glycerol + ATP = 1,2-di-(9Z-octadecenoyl)-sn-glycero-3-phosphate + ADP + H(+) [RHEA:40327]
  1-octadecanoyl-2-(5Z,8Z,11Z,14Z-eicosatetraenoyl)-sn-glycerol + ATP = 1-octadecanoyl-2-(5Z,8Z,11Z,14Z-eicosatetraenoyl)-sn-glycero-3-phosphate + ADP + H(+) [RHEA:40323]
  a 1-O-alkyl-sn-glycerol + ATP = a 1-O-alkyl-sn-glycero-3-phosphate + ADP + H(+) [RHEA:16937]
  1-O-alkyl-2-acyl-sn-glycerol + ATP = 1-O-alkyl-2-acyl-sn-glycero-3-phosphate + ADP + H(+) [RHEA:44072]
  1-O-hexadecyl-2-acetyl-sn-glycerol + ATP = 1-O-hexadecyl-2-acetyl-sn-glycero-3-phosphate + ADP + H(+) [RHEA:41676]
  1-O-hexadecyl-sn-glycerol + ATP = 1-O-hexadecyl-sn-glycero-3-phosphate + ADP + H(+) [RHEA:41672]
Member: diacylglycerol kinase (ATP) (EC 2.7.1.107). Genes: Y956_03081 (A0A091VWE9)
  a 1,2-diacyl-sn-glycerol + ATP = a 1,2-diacyl-sn-glycero-3-phosphate + ADP + H(+) [RHEA:10272]
  1,2-di-(9Z-octadecenoyl)-sn-glycerol + ATP = 1,2-di-(9Z-octadecenoyl)-sn-glycero-3-phosphate + ADP + H(+) [RHEA:40327]
  1-octadecanoyl-2-(5Z,8Z,11Z,14Z-eicosatetraenoyl)-sn-glycerol + ATP = 1-octadecanoyl-2-(5Z,8Z,11Z,14Z-eicosatetraenoyl)-sn-glycero-3-phosphate + ADP + H(+) [RHEA:40323]
  1,2-didecanoyl-sn-glycerol + ATP = 1,2-didecanoyl-sn-glycero-3-phosphate + ADP + H(+) [RHEA:43428]
Member: diacylglycerol kinase (ATP) (EC 2.7.1.107); alkylglycerol kinase (EC 2.7.1.93). Genes: Y956_16660 (A0A091VV83)
  a 1,2-diacyl-sn-glycerol + ATP = a 1,2-diacyl-sn-glycero-3-phosphate + ADP + H(+) [RHEA:10272]
  1,2-di-(9Z-octadecenoyl)-sn-glycerol + ATP = 1,2-di-(9Z-octadecenoyl)-sn-glycero-3-phosphate + ADP + H(+) [RHEA:40327]
  1-octadecanoyl-2-(5Z,8Z,11Z,14Z-eicosatetraenoyl)-sn-glycerol + ATP = 1-octadecanoyl-2-(5Z,8Z,11Z,14Z-eicosatetraenoyl)-sn-glycero-3-phosphate + ADP + H(+) [RHEA:40323]
  1,2-didecanoyl-sn-glycerol + ATP = 1,2-didecanoyl-sn-glycero-3-phosphate + ADP + H(+) [RHEA:43428]
  1-O-hexadecyl-2-acetyl-sn-glycerol + ATP = 1-O-hexadecyl-2-acetyl-sn-glycero-3-phosphate + ADP + H(+) [RHEA:41676]
  1-O-hexadecyl-sn-glycerol + ATP = 1-O-hexadecyl-sn-glycero-3-phosphate + ADP + H(+) [RHEA:41672]
  1-O-alkyl-2-acyl-sn-glycerol + ATP = 1-O-alkyl-2-acyl-sn-glycero-3-phosphate + ADP + H(+) [RHEA:44072]
  a 1-O-alkyl-sn-glycerol + ATP = a 1-O-alkyl-sn-glycero-3-phosphate + ADP + H(+) [RHEA:16937]
  1-O-hexadecyl-2-(9Z-octadecenoyl)-sn-glycerol + ATP = 1-O-hexadecyl-2-(9Z-octadecenoyl)-sn-glycero-3-phosphate + ADP + H(+) [RHEA:40407]
  1-O-hexadecyl-2-(5Z,8Z,11Z,14Z-eicosatetraenoyl)-sn-glycerol + ATP = 1-O-hexadecyl-2-(5Z,8Z,11Z,14Z-eicosatetraenoyl)-sn-glycero-3-phosphate + ADP + H(+) [RHEA:40403]
  1-hexadecanoyl-2-(9Z-octadecenoyl)-sn-glycerol + ATP = 1-hexadecanoyl-2-(9Z-octadecenoyl)-sn-glycero-3-phosphate + ADP + H(+) [RHEA:43416]
  1-eicosanoyl-2-(5Z,8Z,11Z,14Z)-eicosatetraenoyl-sn-glycerol + ATP = 1-eicosanoyl-2-(5Z,8Z,11Z,14Z)-eicosatetraenoyl-sn-glycero-3-phosphate + ADP + H(+) [RHEA:40331]
  1,2-di-(5Z,8Z,11Z,14Z)-eicosatetraenoyl-sn-glycerol + ATP = 1,2-di-(5Z,8Z,11Z,14Z)-eicosatetraenoyl-sn-glycero-3-phosphate + ADP + H(+) [RHEA:40351]
  1-hexadecanoyl-2-(5Z,8Z,11Z,14Z-eicosatetraenoyl)-sn-glycerol + ATP = 1-hexadecanoyl-2-(5Z,8Z,11Z,14Z-eicosatetraenoyl)-sn-glycero-3-phosphate + ADP + H(+) [RHEA:40335]
  1-octadecanoyl-2-(9Z-octadecenoyl)-sn-glycerol + ATP = 1-octadecanoyl-2-(9Z-octadecenoyl)-sn-glycero-3-phosphate + ADP + H(+) [RHEA:43424]
  1-octadecanoyl-2-(4Z,7Z,10Z,13Z,16Z,19Z-docosahexaenoyl)-sn-glycerol + ATP = 1-octadecanoyl-2-(4Z,7Z,10Z,13Z,16Z,19Z-docosahexaenoyl)-sn-glycero-3-phosphate + ADP + H(+) [RHEA:40359]
  1,2-ditetradecanoyl-sn-glycerol + ATP = 1,2-ditetradecanoyl-sn-glycero-3-phosphate + ADP + H(+) [RHEA:43444]
  1-(9Z-octadecenoyl)-2-hexadecanoyl-sn-glycerol + ATP = 1-(9Z)-octadecenoyl-2-hexadecanoyl-sn-glycero-3-phosphate + ADP + H(+) [RHEA:43420]
Member: diacylglycerol kinase (ATP) (EC 2.7.1.107). Genes: Y956_12565 (A0A091W062)
  1,2-di-(9Z-octadecenoyl)-sn-glycerol + ATP = 1,2-di-(9Z-octadecenoyl)-sn-glycero-3-phosphate + ADP + H(+) [RHEA:40327]
  a 1,2-diacyl-sn-glycerol + ATP = a 1,2-diacyl-sn-glycero-3-phosphate + ADP + H(+) [RHEA:10272]
  1-octadecanoyl-2-(5Z,8Z,11Z,14Z-eicosatetraenoyl)-sn-glycerol + ATP = 1-octadecanoyl-2-(5Z,8Z,11Z,14Z-eicosatetraenoyl)-sn-glycero-3-phosphate + ADP + H(+) [RHEA:40323]
  1,2-didecanoyl-sn-glycerol + ATP = 1,2-didecanoyl-sn-glycero-3-phosphate + ADP + H(+) [RHEA:43428]
Member: diacylglycerol kinase (ATP) (EC 2.7.1.107). Genes: Y956_08511 (A0A091WAG5)
  1,2-di-(9Z-octadecenoyl)-sn-glycerol + ATP = 1,2-di-(9Z-octadecenoyl)-sn-glycero-3-phosphate + ADP + H(+) [RHEA:40327]
  a 1,2-diacyl-sn-glycerol + ATP = a 1,2-diacyl-sn-glycero-3-phosphate + ADP + H(+) [RHEA:10272]
  1-octadecanoyl-2-(9Z,12Z)-octadecadienoyl-sn-glycerol + ATP = 1-octadecanoyl-2-(9Z,12Z-octadecadienoyl)-sn-glycero-3-phosphate + ADP + H(+) [RHEA:40339]
  1,2-di-(5Z,8Z,11Z,14Z)-eicosatetraenoyl-sn-glycerol + ATP = 1,2-di-(5Z,8Z,11Z,14Z)-eicosatetraenoyl-sn-glycero-3-phosphate + ADP + H(+) [RHEA:40351]
  1-eicosanoyl-2-(5Z,8Z,11Z,14Z)-eicosatetraenoyl-sn-glycerol + ATP = 1-eicosanoyl-2-(5Z,8Z,11Z,14Z)-eicosatetraenoyl-sn-glycero-3-phosphate + ADP + H(+) [RHEA:40331]
  1-hexadecanoyl-2-(5Z,8Z,11Z,14Z-eicosatetraenoyl)-sn-glycerol + ATP = 1-hexadecanoyl-2-(5Z,8Z,11Z,14Z-eicosatetraenoyl)-sn-glycero-3-phosphate + ADP + H(+) [RHEA:40335]
  1,2-di-(9Z,12Z-octadecadienoyl)-sn-glycerol + ATP = 1,2-di-(9Z,12Z-octadecadienoyl)-sn-glycero-3-phosphate + ADP + H(+) [RHEA:40355]
Member: diacylglycerol kinase (ATP) (EC 2.7.1.107); ceramide kinase (EC 2.7.1.138); acylglycerol kinase (EC 2.7.1.94). Genes: Y956_13798 (A0A091W4K5)
  1,2-di-(9Z-octadecenoyl)-sn-glycerol + ATP = 1,2-di-(9Z-octadecenoyl)-sn-glycero-3-phosphate + ADP + H(+) [RHEA:40327]
  a 1,2-diacyl-sn-glycerol + ATP = a 1,2-diacyl-sn-glycero-3-phosphate + ADP + H(+) [RHEA:10272]
  1-(9Z-octadecenoyl)-sn-glycerol + ATP = 1-(9Z-octadecenoyl)-sn-glycero-3-phosphate + ADP + H(+) [RHEA:41079]
  an N-acylsphing-4-enine + ATP = an N-acylsphing-4-enine 1-phosphate + ADP + H(+) [RHEA:17929]
  1-hexadecanoyl-sn-glycerol + ATP = 1-hexadecanoyl-sn-glycero-3-phosphate + ADP + H(+) [RHEA:43308]
  N-(hexanoyl)sphing-4-enine + ATP = N-hexanoylsphing-4-enine 1-phosphate + ADP + H(+) [RHEA:43312]
  2-(5Z,8Z,11Z,14Z-eicosatetraenoyl)-glycerol + ATP = 2-(5Z,8Z,11Z,14Z-eicosatetraenoyl)-sn-glycero-3-phosphate + ADP + H(+) [RHEA:43316]
  a 2-acylglycerol + ATP = a 2-acyl-sn-glycerol 3-phosphate + ADP + H(+) [RHEA:39847]
  a 1-acyl-sn-glycerol + ATP = a 1-acyl-sn-glycero-3-phosphate + ADP + H(+) [RHEA:33747]
  1-(5Z,8Z,11Z,14Z-eicosatetraenoyl)-sn-glycerol + ATP = 1-(5Z,8Z,11Z,14Z-eicosatetraenoyl)-sn-glycero-3-phosphate + ADP + H(+) [RHEA:43328]
  a monoacylglycerol + ATP = a monoacyl-sn-glycero-3-phosphate + ADP + H(+) [RHEA:19293]
